UMP biosynthesis via de novo pathway in Caldanaerovirga acetigignens

Class: Pyrimidine metabolism. Proteins placed by automatic annotation (unreviewed entries).

Sub-pathway: (S)-dihydroorotate from bicarbonate
Step 1 of 3: carbamoyl-phosphate synthase (glutamine-hydrolyzing) (EC 6.3.5.5); glutaminase (EC 3.5.1.2). Genes: carA (SAMN05660826_02127, A0A1M7M048)
  hydrogencarbonate + L-glutamine + 2 ATP + H2O = carbamoyl phosphate + L-glutamate + 2 ADP + phosphate + 2 H(+) [RHEA:18633]
  L-glutamine + H2O = L-glutamate + NH4(+) [RHEA:15889]
Step 1 of 3: carbamoyl-phosphate synthase (glutamine-hydrolyzing) (EC 6.3.5.5); carbamoyl-phosphate synthase (ammonia) (EC 6.3.4.16). Genes: carB (SAMN05660826_02128, A0A1M7M0L5)
  hydrogencarbonate + L-glutamine + 2 ATP + H2O = carbamoyl phosphate + L-glutamate + 2 ADP + phosphate + 2 H(+) [RHEA:18633]
  hydrogencarbonate + NH4(+) + 2 ATP = carbamoyl phosphate + 2 ADP + phosphate + 2 H(+) [RHEA:18029]
Step 2 of 3: aspartate carbamoyltransferase (EC 2.1.3.2). Genes: pyrB (SAMN05660826_02125, A0A1M7M0F4)
  carbamoyl phosphate + L-aspartate = N-carbamoyl-L-aspartate + phosphate + H(+) [RHEA:20013]
Step 3 of 3: dihydroorotase (EC 3.5.2.3). Genes: pyrC (SAMN05660826_02126, A0A1M7M075)
  (S)-dihydroorotate + H2O = N-carbamoyl-L-aspartate + H(+) [RHEA:24296]

Sub-pathway: orotate from (S)-dihydroorotate (NAD(+) route)
Step 1 of 1: dihydroorotate dehydrogenase (NAD(+)) (EC 1.3.1.14). Genes: pyrD (SAMN05660826_02130, A0A1M7M0R1)
  (S)-dihydroorotate + NAD(+) = orotate + NADH + H(+) [RHEA:13513]
  (S)-dihydroorotate + A = orotate + AH2 [RHEA:18073]

Sub-pathway: UMP from orotate
Step 1 of 2: orotate phosphoribosyltransferase (EC 2.4.2.10). Genes: pyrE (SAMN05660826_02132, A0A1M7M1T7)
  orotidine 5'-phosphate + diphosphate = orotate + 5-phospho-alpha-D-ribose 1-diphosphate [RHEA:10380]
Step 2 of 2: orotidine-5'-phosphate decarboxylase (EC 4.1.1.23). Genes: pyrF (SAMN05660826_02131, A0A1M7M0D1)
  orotidine 5'-phosphate + H(+) = UMP + CO2 [RHEA:11596]

Not placed at a step:
Other members. Genes: pyrK (SAMN05660826_02129, A0A1M7M0I3)
